A KEGG organism pathway
Organism: Charadrius vociferus (killdeer) (Eukaryotes > Animals > Birds > other Neoaves)
The steps and any description are KEGG's general ones. This genome's genes are matched to them by orthology.

Interactions and regulation (reference wiring, genes placed by orthology)
- The complex of EEA1 + RAB5A/RAB5C/104293474 [RAB5B] binds PIK3C3.
- The complex of DYNC1H1 group (DYNC1H1, DYNC2H1, DYNC1I2, DYNC1I1, DYNC1LI1, DYNC1LI2) + RAB7A/RAB7B + RILP binds the complex of TUBA8 group (TUBA8, TUBAL3, 104292329 [TUBA], 104283170 [TUBA], 104285407 [TUBA], 104285419 [TUBA], 104281612 [TUBA], 104285871 [TUBA], 104284617 [TUBA], 104284793 [TUBA], 104284810 [TUBA]) + TUBB3 group (TUBB3, TUBB6, TUBB4B, TUBB1, 104291255 [TUBB], 104286634 [TUBB], 104286635 [TUBB]).
- TUBA8 group binds TUBB3 group.

Genes
- VAMP3 (104285614): vesicle-associated membrane protein 3 [K13505]
- STX12 (104293489): syntaxin-12 [K13813]
- STX7 (104282120): syntaxin-7 [K08488]
- ACTB (104290146): actin, cytoplasmic 1 isoform X1 [K05692]
- STX18 (104282446): syntaxin-18 [K08492]
- SEC22B (104293386): vesicle-trafficking protein SEC22b [K08517]
- 104292679: class I histocompatibility antigen, F10 alpha chain-like [K06751]
- 104292669: uncharacterized protein LOC104292669 [K06752]
- 104288153: LOW QUALITY PROTEIN: class II histocompatibility antigen, M alpha chain-like [K06752]
- 104291819: RLA class II histocompatibility antigen, DP alpha-1 chain [K06752]
- 104291821: class II histocompatibility antigen, B-L beta chain-like [K06752]
- 104289279: HLA class II histocompatibility antigen, DM beta chain-like [K06752]
- RAB5A (104289902): ras-related protein Rab-5A isoform X1 [K07887]
- 104293474: ras-related protein Rab-5B-like [K07888]
- RAB5C (104294771): ras-related protein Rab-5C isoform X1 [K07889]
- EEA1 (104284330): early endosome antigen 1 [K12478]
- PIK3C3 (104292260): phosphatidylinositol 3-kinase catalytic subunit type 3 [K00914; EC 2.7.1.137]
- TFRC (104284963): transferrin receptor protein 1 [K06503]
- 104283140: hepatocyte growth factor-regulated tyrosine kinase substrate-like [K12182]
- ATP6V1A (104281838): V-type proton ATPase catalytic subunit A [K02145; EC 7.1.2.2]
- ATP6V1B1 (104285627): LOW QUALITY PROTEIN: V-type proton ATPase subunit B, kidney isoform [K02147]
- ATP6V1B2 (104285844): V-type proton ATPase subunit B, brain isoform [K02147]
- ATP6V1C1 (104292425): V-type proton ATPase subunit C 1 [K02148]
- ATP6V1C2 (104290652): V-type proton ATPase subunit C 2 [K02148]
- ATP6V1D (104285082): V-type proton ATPase subunit D [K02149]
- ATP6V1E1 (104281609): V-type proton ATPase subunit E 1 [K02150]
- ATP6V1G3 (104286352): V-type proton ATPase subunit G 3 [K02152]
- ATP6V1G1 (104289144): V-type proton ATPase subunit G 1 [K02152]
- ATP6V0E1 (104283864): V-type proton ATPase subunit e 1 [K02153]
- ATP6V0A4 (104288580): V-type proton ATPase 116 kDa subunit a isoform 4 [K02154]
- ATP6V0A2 (104282182): V-type proton ATPase 116 kDa subunit a isoform 2 [K02154]
- TCIRG1 (104293647): V-type proton ATPase 116 kDa subunit a isoform 3 [K02154]
- ATP6V0A1 (104295998): V-type proton ATPase 116 kDa subunit a isoform 1 [K02154]
- ATP6V0D2 (104292473): V-type proton ATPase subunit d 2 [K02146]
- ATP6V0D1 (104284867): V-type proton ATPase subunit d 1 [K02146]
- ATP6V1H (104290120): V-type proton ATPase subunit H isoform X1 [K02144]
- ATP6V0C (104287640): V-type proton ATPase 16 kDa proteolipid subunit [K02155]
- ATP6V0B (104286119): V-type proton ATPase 21 kDa proteolipid subunit [K03661]
- ATP6AP1 (104285240): V-type proton ATPase subunit S1 [K03662]
- RAB7A (104291205): ras-related protein Rab-7a isoform X1 [K07897; EC 3.6.5.2]
- RAB7B (104289289): ras-related protein Rab-7b [K07898]
- RILP (104286607): rab-interacting lysosomal protein [K13883]
- DYNC1H1 (104291796): LOW QUALITY PROTEIN: cytoplasmic dynein 1 heavy chain 1 [K10413]
- DYNC2H1 (104290320): cytoplasmic dynein 2 heavy chain 1 [K10414]
- DYNC1I2 (104294886): cytoplasmic dynein 1 intermediate chain 2 isoform X1 [K10415]
- DYNC1I1 (104295596): cytoplasmic dynein 1 intermediate chain 1 [K10415]
- DYNC1LI1 (104292574): cytoplasmic dynein 1 light intermediate chain 1 [K10416]
- DYNC1LI2 (104283240): cytoplasmic dynein 1 light intermediate chain 2 [K10416]
- 104292329: tubulin alpha-1B chain-like [K07374]
- 104283170: tubulin alpha-8 chain [K07374]
- 104285407: tubulin alpha-5 chain [K07374]
- 104285419: tubulin alpha-5 chain-like [K07374]
- 104281612: tubulin alpha-4 chain-like [K07374]
- TUBA8 (104281613): LOW QUALITY PROTEIN: tubulin alpha-8 chain [K07374]
- 104285871: tubulin alpha-3 chain [K07374]
- 104284617: tubulin alpha-1D chain-like isoform X1 [K07374]
- TUBAL3 (104284663): LOW QUALITY PROTEIN: tubulin alpha chain-like 3 [K07374]
- 104284793: tubulin alpha-1A chain [K07374]
- 104284810: tubulin alpha-1A chain-like [K07374]
- TUBB3 (104291133): tubulin beta-3 chain [K07375]
- 104291255: tubulin beta-7 chain-like [K07375]
- TUBB6 (104290018): tubulin beta-6 chain [K07375]
- TUBB4B (104283779): tubulin beta-4B chain [K07375]
- 104286634: tubulin beta-2 chain [K07375]
- 104286635: LOW QUALITY PROTEIN: tubulin beta-2 chain-like [K07375]
- TUBB1 (104293919): tubulin beta-1 chain isoform X1 [K07375]
- LAMP1 (104292734): lysosome-associated membrane glycoprotein 1 [K06528]
- LAMP2 (104290202): lysosome-associated membrane glycoprotein 2 [K06528]
- 104288032: 1-phosphatidylinositol 3-phosphate 5-kinase-like [K00921; EC 2.7.1.150]
- M6PR (104294505): cation-dependent mannose-6-phosphate receptor [K10089]
- NOS1 (104288003): nitric oxide synthase, brain [K13240; EC 1.14.13.39]
- 104289864: myeloperoxidase-like [K10789; EC 1.11.2.2]
- 104289865: myeloperoxidase-like [K10789; EC 1.11.2.2]
- CTSL (104287171): cathepsin L1 [K01365; EC 3.4.22.15]
- 104295425: cathepsin L1-like [K01365; EC 3.4.22.15]
- 104285441: cathepsin S-like isoform X1 [K01368; EC 3.4.22.27]
- 104285443: cathepsin S-like [K01368; EC 3.4.22.27]
- SEC61A2 (104284651): LOW QUALITY PROTEIN: protein transport protein Sec61 subunit alpha isoform 2 [K10956]
- SEC61A1 (104290735): protein transport protein Sec61 subunit alpha isoform 1 [K10956]
- SEC61B (104287207): protein transport protein Sec61 subunit beta [K09481]
- SEC61G (104290328): protein transport protein Sec61 subunit gamma [K07342]
- TAP2 (104292690): antigen peptide transporter 2 [K05654; EC 7.4.2.14]
- CANX (104293107): calnexin [K08054]
- C1R (104293353): complement C1r subcomponent [K01330; EC 3.4.21.41]
- ITGB2 (104292068): integrin beta-2 [K06464]
- C3 (104291645): complement C3 [K03990]
- COLEC11 (104282069): collectin-11 isoform X1 [K10066]
- COLEC12 (104287890): collectin-12 [K10062]
- 104286038: LOW QUALITY PROTEIN: mannose-binding protein C-like [K03991]
- 104286027: pulmonary surfactant-associated protein A-like [K10067]
- 104286039: pulmonary surfactant-associated protein A-like [K10067]
- ITGAV (104291018): integrin alpha-V [K06487]
- ITGA2 (104294596): integrin alpha-2 [K06481]
- ITGB1 (104295369): integrin beta-1 [K05719]
- ITGB3 (104285374): integrin beta-3 [K06493]
- ITGB5 (104288458): LOW QUALITY PROTEIN: integrin beta-5 [K06588]
- THBS1 (104285096): thrombospondin-1 [K16857]
- 104291348: thrombospondin-3b-like [K04659]
- THBS4 (104285787): thrombospondin-4 [K04659]
- THBS2 (104292131): thrombospondin-2 [K04659]
- COMP (104288970): cartilage oligomeric matrix protein [K04659]
- 104293775: toll-like receptor 2 type-2 [K10159]
- 104294126: toll-like receptor 2 type-2 [K10159]
- 104294127: toll-like receptor 2 type-2 [K10159]
- 104286402: toll-like receptor 1 [K10169]
- TLR4 (104289137): LOW QUALITY PROTEIN: toll-like receptor 4 [K10160]
- MRC2 (104285400): C-type mannose receptor 2 [K06560]
- 104288330: macrophage mannose receptor 1-like [K06560]
- 104288331: macrophage mannose receptor 1-like [K06560]
- 104288332: LOW QUALITY PROTEIN: macrophage mannose receptor 1-like [K06560]
- 104288350: macrophage mannose receptor 1-like [K06560]
- 104288351: LOW QUALITY PROTEIN: macrophage mannose receptor 1-like [K06560]
- PLA2R1 (104294960): secretory phospholipase A2 receptor [K06560]
- 104296008: hepatic lectin-like [K06563]
- SCARB1 (104282179): scavenger receptor class B member 1 [K13885]
- CD36 (104284576): platelet glycoprotein 4 isoform X1 [K06259]
- CYBB (104289422): cytochrome b-245 heavy chain [K21421; EC 1.-.-.-]
- NCF1 (104286504): neutrophil cytosol factor 1 [K08011]
- NCF2 (104285775): neutrophil cytosol factor 2 [K08010]
- NCF4 (104283653): neutrophil cytosol factor 4 [K08012]

This pathway is Phagosome - Charadrius vociferus (killdeer).
KEGG pathway cvf04145
Class: Cellular Processes > Transport and catabolism
